A KEGG organism pathway
Organism: Cryptococcus gattii (Eukaryotes > Fungi > Basidiomycetes > Tremellomycetes)
Genes are placed on KEGG's reference pathway by orthology. The organism may not use every step.

## Reaction sequence 1
Step 1: Acetyl-CoA + Oxaloacetate <=> Citrate. Citrate + CoA <=> Acetyl-CoA + H2O + Oxaloacetate (R00351, EC 2.3.3.1). Catalysed by citrate synthase: CGB_B0530W.
Step 2: Citrate <=> Isocitrate. Citrate <=> cis-Aconitate + H2O (R01325, EC 4.2.1.3). Catalysed by aconitate hydratase: CGB_D5170C, CGB_G4520C. Then: Isocitrate <=> cis-Aconitate + H2O (R01900, EC 4.2.1.3). Catalysed by aconitate hydratase: CGB_D5170C, CGB_G4520C. Alternatively: Citrate <=> Isocitrate (R01324, EC 4.2.1.3). Catalysed by aconitate hydratase: CGB_D5170C, CGB_G4520C.
Step 3: Isocitrate => 2-Oxoglutarate. Isocitrate + NADP+ <=> Oxalosuccinate + NADPH + H+ (R01899, EC 1.1.1.42). Catalysed by isocitrate dehydrogenase: CGB_A2040C. Then: Oxalosuccinate <=> 2-Oxoglutarate + CO2 (R00268, EC 1.1.1.42). Catalysed by isocitrate dehydrogenase: CGB_A2040C. Alternatively: Isocitrate + NADP+ <=> 2-Oxoglutarate + CO2 + NADPH + H+ (R00267, EC 1.1.1.42). Catalysed by isocitrate dehydrogenase: CGB_A2040C. Alternatively: Isocitrate + NAD+ <=> 2-Oxoglutarate + CO2 + NADH + H+ (R00709, EC 1.1.1.41). Catalysed by isocitrate dehydrogenase (NAD+): CGB_A4730W, CGB_I2710W.
Step 4: 2-Oxoglutarate + Enzyme N6-(lipoyl)lysine => [Dihydrolipoyllysine-residue succinyltransferase] S-succinyldihydrolipoyllysine. 2-Oxoglutarate + Thiamin diphosphate <=> 3-Carboxy-1-hydroxypropyl-ThPP + CO2 (R00621, EC 1.2.4.2). Catalysed by 2-oxoglutarate dehydrogenase E1 component: CGB_B5780W. Then: 3-Carboxy-1-hydroxypropyl-ThPP + Enzyme N6-(lipoyl)lysine <=> [Dihydrolipoyllysine-residue succinyltransferase] S-succinyldihydrolipoyllysine + Thiamin diphosphate (R03316, EC 1.2.4.2). Catalysed by 2-oxoglutarate dehydrogenase E1 component: CGB_B5780W. Alternatively: 2-Oxoglutarate + Enzyme N6-(lipoyl)lysine <=> [Dihydrolipoyllysine-residue succinyltransferase] S-succinyldihydrolipoyllysine + CO2 (R01700, EC 1.2.4.2). Catalysed by 2-oxoglutarate dehydrogenase E1 component: CGB_B5780W.
Step 5: [Dihydrolipoyllysine-residue succinyltransferase] S-succinyldihydrolipoyllysine <=> Succinyl-CoA + Enzyme N6-(dihydrolipoyl)lysine. Succinyl-CoA + Enzyme N6-(dihydrolipoyl)lysine <=> CoA + [Dihydrolipoyllysine-residue succinyltransferase] S-succinyldihydrolipoyllysine (R02570, EC 2.3.1.61). Catalysed by 2-oxoglutarate dehydrogenase E2 component (dihydrolipoamide succinyltransferase): CGB_B6710W.
Step 6: Enzyme N6-(dihydrolipoyl)lysine <=> Enzyme N6-(lipoyl)lysine. Enzyme N6-(dihydrolipoyl)lysine + NAD+ <=> Enzyme N6-(lipoyl)lysine + NADH + H+ (R07618, EC 1.8.1.4). Catalysed by dihydrolipoyl dehydrogenase: CGB_I0650W.
Step 7: Succinyl-CoA <=> Succinate. GTP + Succinate + CoA <=> GDP + Orthophosphate + Succinyl-CoA (R00432, EC 6.2.1.4). Catalysed by succinyl-CoA synthetase alpha subunit: CGB_G4001W; succinyl-CoA synthetase beta subunit: CGB_A8350W. Alternatively: ITP + Succinate + CoA <=> IDP + Orthophosphate + Succinyl-CoA (R00727, EC 6.2.1.4). Catalysed by succinyl-CoA synthetase alpha subunit: CGB_G4001W; succinyl-CoA synthetase beta subunit: CGB_A8350W.
Step 8: Succinate <=> Fumarate. Quinone + Succinate <=> Hydroquinone + Fumarate (R02164, EC 1.3.5.1). Catalysed by succinate dehydrogenase (ubiquinone) flavoprotein subunit: CGB_H4700C; succinate dehydrogenase (ubiquinone) iron-sulfur subunit: CGB_G1600C; succinate dehydrogenase (ubiquinone) cytochrome b560 subunit: CGB_B4140C; succinate dehydrogenase (ubiquinone) membrane anchor subunit: CGB_B8170W.
Step 9: Fumarate <=> (S)-Malate. (S)-Malate <=> Fumarate + H2O (R01082, EC 4.2.1.2). Catalysed by fumarate hydratase, class II: CGB_C2510W.
Step 10: (S)-Malate <=> Oxaloacetate. (S)-Malate + NAD+ <=> Oxaloacetate + NADH + H+ (R00342, EC 1.1.1.37). Catalysed by malate dehydrogenase: CGB_G1590C, CGB_G2280C.

## Reaction sequence 2
Step 1: Pyruvate + Thiamin diphosphate => 2-(alpha-Hydroxyethyl)thiamine diphosphate. Pyruvate + Thiamin diphosphate <=> 2-(alpha-Hydroxyethyl)thiamine diphosphate + CO2 (R00014, EC 1.2.4.1). Catalysed by pyruvate dehydrogenase E1 component subunit alpha: CGB_F0390C; pyruvate dehydrogenase E1 component subunit beta: CGB_D1420W.
Step 2: 2-(alpha-Hydroxyethyl)thiamine diphosphate + Enzyme N6-(lipoyl)lysine <=> [Dihydrolipoyllysine-residue acetyltransferase] S-acetyldihydrolipoyllysine + Thiamin diphosphate (R03270, EC 1.2.4.1). Catalysed by pyruvate dehydrogenase E1 component subunit alpha: CGB_F0390C; pyruvate dehydrogenase E1 component subunit beta: CGB_D1420W.
Step 3: [Dihydrolipoyllysine-residue acetyltransferase] S-acetyldihydrolipoyllysine <=> Acetyl-CoA + Enzyme N6-(dihydrolipoyl)lysine. Acetyl-CoA + Enzyme N6-(dihydrolipoyl)lysine <=> CoA + [Dihydrolipoyllysine-residue acetyltransferase] S-acetyldihydrolipoyllysine (R02569, EC 2.3.1.12). Catalysed by pyruvate dehydrogenase E2 component (dihydrolipoyllysine-residue acetyltransferase): CGB_D4870W.
* Alternative to steps 1-3: Pyruvate => Acetyl-CoA. Pyruvate + CoA + NAD+ <=> Acetyl-CoA + CO2 + NADH + H+ (R00209, EC 1.2.1.104). Catalysed by pyruvate dehydrogenase E1 component subunit alpha: CGB_F0390C; pyruvate dehydrogenase E1 component subunit beta: CGB_D1420W; dihydrolipoyl dehydrogenase: CGB_I0650W; pyruvate dehydrogenase E2 component (dihydrolipoyllysine-residue acetyltransferase): CGB_D4870W.
Step 4: Enzyme N6-(dihydrolipoyl)lysine <=> Enzyme N6-(lipoyl)lysine. Reaction R07618 (CGB_I0650W), as in step 6 of reaction sequence 1.

## Further reactions
* Acetyl-CoA + Oxaloacetate <=> Citrate. ATP + Citrate + CoA <=> ADP + Orthophosphate + Acetyl-CoA + Oxaloacetate (R00352, EC 2.3.3.8). Catalysed by ATP citrate (pro-S)-lyase: CGB_D8790W.
* Oxaloacetate => Phosphoenolpyruvate. ATP + Oxaloacetate <=> ADP + Phosphoenolpyruvate + CO2 (R00341, EC 4.1.1.49). Catalysed by phosphoenolpyruvate carboxykinase (ATP): CGB_H4450C.
* Pyruvate => Oxaloacetate. ATP + Pyruvate + HCO3- <=> ADP + Orthophosphate + Oxaloacetate (R00344, EC 6.4.1.1). Catalysed by pyruvate carboxylase: CGB_F5620C.

## Compounds on the reference map, across all species
Pyruvate; Acetyl-CoA; 2-Oxoglutarate; Oxaloacetate; Succinate; Thiamin diphosphate; Phosphoenolpyruvate; Succinyl-CoA; Fumarate; (S)-Malate; Citrate; Isocitrate; cis-Aconitate; 2-(alpha-Hydroxyethyl)thiamine diphosphate; Oxalosuccinate; 3-Carboxy-1-hydroxypropyl-ThPP; Enzyme N6-(lipoyl)lysine; Enzyme N6-(dihydrolipoyl)lysine; [Dihydrolipoyllysine-residue succinyltransferase] S-succinyldihydrolipoyllysine; [Dihydrolipoyllysine-residue acetyltransferase] S-acetyldihydrolipoyllysine

Name of this pathway: Citrate cycle (TCA cycle) - Cryptococcus gattii
KEGG pathway cgi00020
Class: Metabolism > Carbohydrate metabolism

The citrate cycle (TCA cycle, Krebs cycle) is an important aerobic pathway for the final steps of the oxidation of carbohydrates and fatty acids. The cycle starts with acetyl-CoA, the activated form of acetate, derived from glycolysis and pyruvate oxidation for carbohydrates and from beta oxidation of fatty acids. The two-carbon acetyl group in acetyl-CoA is transferred to the four-carbon compound of oxaloacetate to form the six-carbon compound of citrate. In a series of reactions two carbons in citrate are oxidized to CO2 and the reaction pathway supplies NADH for use in the oxidative phosphorylation and other metabolic processes. The pathway also supplies important precursor metabolites including 2-oxoglutarate. At the end of the cycle the remaining four-carbon part is transformed back to oxaloacetate. According to the genome sequence data, many organisms seem to lack genes for the full cycle, but contain genes for specific segments.

## Modules complete in this genome
* Citrate cycle, first carbon oxidation, oxaloacetate => 2-oxoglutarate (M00010)
* Citrate cycle, second carbon oxidation, 2-oxoglutarate => oxaloacetate (M00011)
* Gluconeogenesis, oxaloacetate => fructose-6P (M00003)
* Citrate cycle (TCA cycle, Krebs cycle) (M00009)
* Pyruvate oxidation, pyruvate => acetyl-CoA (M00307)

## Related pathways
* Glycolysis / Gluconeogenesis; Ascorbate and aldarate metabolism; Fatty acid biosynthesis; Fatty acid elongation; Fatty acid degradation; Oxidative phosphorylation; Arginine biosynthesis; Alanine, aspartate and glutamate metabolism; Valine, leucine and isoleucine degradation; Tyrosine metabolism; D-Amino acid metabolism; Glyoxylate and dicarboxylate metabolism
